Organism: Mus musculus (translated from human by orthology)
Evidence: text mining, prediction, high-throughput screens or automatic expansion of pathway diagrams; not curated as such by hand

Text-mined or predicted regulation:
- Rara (Retinoic acid receptor alpha) induces transcription of [this gene product] [ExTRI; PMID 23613978]
- Transcription factors without a cited paper, each regulates transcription of [this gene product]: Stat1 [PAZAR, DoRothEA confidence D]

Target: Csn3
Identifier: P06796
Protein name: Kappa-casein